Type IVB secretion/DNA transfer system in Ponticoccus alexandrii C31

Genome GCF_016806125.1 (Alphaproteobacteria); 1 of 7 orthologous groups present.

- DotG, Type IVB secretion/DNA transfer system protein DotG/IcmE, contains pentapeptide repeats (COG1357): GQA70_RS23200 (WP_023848983.1, 212 aa)
Not found in this genome: DotC (COG6034), DotD (COG6035), DotE (COG6036), DotF (COG6037), DotH (COG6038), DotN (COG6039)
